Organism: Mus musculus (translated from human by orthology)
Evidence: text mining, prediction, high-throughput screens or automatic expansion of pathway diagrams; not curated as such by hand

Text-mined or predicted regulation:
- Hif1a (Hypoxia-inducible factor 1-alpha) regulates transcription of [this gene product] [PAZAR, DoRothEA confidence D; PMID 21447827]
- Transcription factors without a cited paper, each regulates transcription of [this gene product]: E2f1, Foxa1 [PAZAR, DoRothEA confidence D]

Target: Klrb1b
Identifier: P27812
Protein name: Killer cell lectin-like receptor subfamily B member 1B allele A